L-cysteine biosynthesis in Sinorhizobium terangae

Class: Amino-acid biosynthesis. Proteins placed by automatic annotation (unreviewed entries).

Sub-pathway: L-cysteine from L-serine
Step 1 of 2: serine O-acetyltransferase (EC 2.3.1.30). Genes: cysE (GHK62_28765, A0A6N7LL82)
  L-serine + acetyl-CoA = O-acetyl-L-serine + CoA [RHEA:24560]
